Pathway: Galactose metabolism - Dromaius novaehollandiae (emu)
KEGG pathway dne00052
Organism: Dromaius novaehollandiae (emu) (Eukaryotes > Animals > Birds > Palaeognathae)
The steps and any description are KEGG's general ones. This genome's genes are matched to them by orthology.
Class: Metabolism > Carbohydrate metabolism

## Galactose degradation, Leloir pathway, galactose => alpha-D-glucose-1P (module M00632, complete in this genome)
Step 1: D-Galactose <=> alpha-D-Galactose (R10619, EC 5.1.3.3). Catalysed by aldose 1-epimerase: GALM (112989330).
Step 2: alpha-D-Galactose => alpha-D-Galactose 1-phosphate. ATP + alpha-D-Galactose <=> ADP + alpha-D-Galactose 1-phosphate (R01092, EC 2.7.1.6). Catalysed by galactokinase: GALK1 (112982471).
Step 3: alpha-D-Galactose 1-phosphate + UDP-glucose <=> UDP-alpha-D-galactose + D-Glucose 1-phosphate. UDP-glucose + alpha-D-Galactose 1-phosphate <=> D-Glucose 1-phosphate + UDP-alpha-D-galactose (R00955, EC 2.7.7.12). Catalysed by UDPglucose--hexose-1-phosphate uridylyltransferase: GALT (112987807).
Step 4: UDP-alpha-D-galactose <=> UDP-glucose. UDP-glucose <=> UDP-alpha-D-galactose (R00291, EC 5.1.3.2). Catalysed by UDP-glucose 4-epimerase: GALE (112982091).

## Further reactions
D-Galactose <=> Galactitol. D-Galactose + NADH + H+ <=> Galactitol + NAD+ (R01093, EC 1.1.1.21). Catalysed by aldehyde reductase: 112993398, 112993399, 112993400, 112993401, 112993407.
D-Tagatose 6-phosphate <=> D-Tagatose 1,6-bisphosphate. D-Tagatose 6-phosphate + ATP <=> D-Tagatose 1,6-bisphosphate + ADP (R03236, EC 2.7.1.11). Catalysed by 6-phosphofructokinase 1: PFKL (112983459), PFKP (112984031), PFKM (112995461).
D-Tagatose 6-phosphate <=> D-Tagatose 1,6-bisphosphate. CTP + D-Tagatose 6-phosphate <=> CDP + D-Tagatose 1,6-bisphosphate (R03237, EC 2.7.1.11). Catalysed by 6-phosphofructokinase 1: PFKL, PFKP, PFKM.
D-Tagatose 6-phosphate <=> D-Tagatose 1,6-bisphosphate. UTP + D-Tagatose 6-phosphate <=> UDP + D-Tagatose 1,6-bisphosphate (R03238, EC 2.7.1.11). Catalysed by 6-phosphofructokinase 1: PFKL, PFKP, PFKM.
D-Tagatose 6-phosphate <=> D-Tagatose 1,6-bisphosphate. ITP + D-Tagatose 6-phosphate <=> IDP + D-Tagatose 1,6-bisphosphate (R03239, EC 2.7.1.11). Catalysed by 6-phosphofructokinase 1: PFKL, PFKP, PFKM.
D-Galactose <=> Galactitol. D-Galactose + NADPH + H+ <=> Galactitol + NADP+ (R01095, EC 1.1.1.21). Catalysed by aldehyde reductase: 112993398, 112993399, 112993400, 112993401, 112993407.
UDP-alpha-D-galactose => Lactose. UDP-alpha-D-galactose + D-Glucose <=> UDP + Lactose (R00503, EC 2.4.1.22). Catalysed by beta-1,4-galactosyltransferase 1: B4GALT1 (112989803); beta-1,4-galactosyltransferase 2: B4GALT2 (112981279).
Lactose => alpha-D-Glucose + D-Galactose. Lactose + H2O <=> alpha-D-Glucose + D-Galactose (R01678, EC 3.2.1.108, 3.2.1.23). Catalysed by lactase-phlorizin hydrolase: LCT (112988323); beta-galactosidase: GLB1 (112994521).
alpha-D-Glucose <=> alpha-D-Glucose 6-phosphate. ATP + alpha-D-Glucose <=> ADP + alpha-D-Glucose 6-phosphate (R01786, EC 2.7.1.1, 2.7.1.2). Catalysed by hexokinase: HK1 (112986873), HKDC1 (112986876), HK2 (112990014), HK3 (112996892); glucokinase: GCK (112995687).
alpha-D-Glucose 6-phosphate <=> alpha-D-Glucose. alpha-D-Glucose 6-phosphate + H2O <=> alpha-D-Glucose + Orthophosphate (R01788, EC 3.1.3.9). Catalysed by glucose-6-phosphatase: G6PC2 (112979570), G6PC1 (112991232), G6PC3 (112995808).
alpha-D-Galactosyl-(1->3)-1D-myo-inositol <=> D-Galactose + myo-Inositol. alpha-D-Galactosyl-(1->3)-1D-myo-inositol + H2O <=> myo-Inositol + D-Galactose (R01194, EC 3.2.1.22). Catalysed by alpha-galactosidase: GLA (112989700).
Raffinose => Sucrose. Raffinose + H2O <=> D-Galactose + Sucrose (R01103, EC 3.2.1.22). Catalysed by alpha-galactosidase: GLA.
Sucrose => D-Glucose + D-Fructose. Sucrose + H2O <=> D-Fructose + D-Glucose (R00801, EC 3.2.1.20). Catalysed by alpha-glucosidase: 112980496; maltase-glucoamylase: 112986300, SI (112986431); lysosomal alpha-glucosidase: GAA (112990902), 112992850; neutral alpha-glucosidase C: GANC (112980625).
Melibiose => D-Galactose + D-Glucose. Melibiose + H2O <=> D-Galactose + D-Glucose (R01101, EC 3.2.1.22). Catalysed by alpha-galactosidase: GLA.
Stachyose => D-Galactose + Raffinose. Stachyose + H2O <=> Raffinose + D-Galactose (R03634, EC 3.2.1.22). Catalysed by alpha-galactosidase: GLA.
D-Gal alpha 1->6D-Gal alpha 1->6D-Glucose => Melibiose + D-Galactose. D-Gal alpha 1->6D-Gal alpha 1->6D-Glucose + H2O <=> D-Galactose + Melibiose (R05549, EC 3.2.1.22). Catalysed by alpha-galactosidase: GLA.
D-Glucose 1-phosphate <=> UDP-glucose. UTP + D-Glucose 1-phosphate <=> Diphosphate + UDP-glucose (R00289, EC 2.7.7.9). Catalysed by UTP--glucose-1-phosphate uridylyltransferase: UGP2 (112989399).
D-Glucose 1-phosphate <=> alpha-D-Glucose 6-phosphate (R00959, EC 5.4.2.2). Catalysed by phosphoglucomutase: PGM1 (112990100); phosphoglucomutase / phosphopentomutase: PGM2 (112979498).
3-beta-D-Galactosyl-sn-glycerol <=> Glycerol + D-Galactose. 3-beta-D-Galactosyl-sn-glycerol + H2O <=> D-Galactose + Glycerol (R01104, EC 3.2.1.22). Catalysed by alpha-galactosidase: GLA.
Epimelibiose <=> D-Mannose + D-Galactose. Epimelibiose + H2O <=> D-Mannose + D-Galactose (R01329, EC 3.2.1.22). Catalysed by alpha-galactosidase: GLA.
Melibiitol <=> D-Sorbitol + D-Galactose. Melibiitol + H2O <=> D-Sorbitol + D-Galactose (R02926, EC 3.2.1.22). Catalysed by alpha-galactosidase: GLA.

## Modules complete in this genome
Galactose degradation, Leloir pathway, galactose => alpha-D-glucose-1P (M00632)
UDP-Gal biosynthesis, Gal => UDP-Gal (M00554)
